Acetoin degradation in Rudaeicoccus suwonensis

Class: Ketone degradation. Proteins placed by automatic annotation (unreviewed entries).

Other members. Genes: BKA23_3560 (A0A561DUB2)
